Selenocysteinyl-tRNA(Sec) biosynthesis in Polymorphum gilvum SL003B-26A1

Class: Aminoacyl-tRNA biosynthesis. Proteins placed by automatic annotation (unreviewed entries).

Sub-pathway: L-seryl-tRNA(Sec) from L-serine and tRNA(Sec)
Step 1 of 1: serine--tRNA ligase (EC 6.1.1.11). Genes: serS (SL003B_2198, F2IZ08)
  tRNA(Sec) + L-serine + ATP = L-seryl-tRNA(Sec) + AMP + diphosphate + H(+) [RHEA:42580]
  tRNA(Ser) + L-serine + ATP = L-seryl-tRNA(Ser) + AMP + diphosphate + H(+) [RHEA:12292]

Sub-pathway: selenocysteinyl-tRNA(Sec) from L-seryl-tRNA(Sec) (bacterial route)
Step 1 of 1: L-seryl-tRNA(Sec) selenium transferase (EC 2.9.1.1). Genes: selA (SL003B_1283, F2J1D0)
  L-seryl-tRNA(Sec) + selenophosphate + H(+) = L-selenocysteinyl-tRNA(Sec) + phosphate [RHEA:22728]
